Organism: Desulfobulbus oligotrophicus. Proteins placed by automatic annotation (unreviewed entries).

Sub-pathway: L-valine from pyruvate
Step 1 of 4: acetolactate synthase (EC 2.2.1.6). Genes: ilvB (HP555_00410, A0A7T5VAR1), ilvN (HP555_00415, A0A7T5VAR7)
  2 pyruvate + H(+) = (2S)-2-acetolactate + CO2 [RHEA:25249]
Step 2 of 4: ketol-acid reductoisomerase (NADP(+)) (EC 1.1.1.86); ketol-acid reductoisomerase [NAD(P)(+)] (EC 1.1.1.383). Genes: ilvC (HP555_03430, A0A7T5VBU5)
  (2R)-2,3-dihydroxy-3-methylbutanoate + NADP(+) = (2S)-2-acetolactate + NADPH + H(+) [RHEA:22068]
  (2R,3R)-2,3-dihydroxy-3-methylpentanoate + NADP(+) = (S)-2-ethyl-2-hydroxy-3-oxobutanoate + NADPH + H(+) [RHEA:13493]
Step 3 of 4: dihydroxy-acid dehydratase (EC 4.2.1.9). Genes: ilvD (HP555_01165, A0A7T6APH4)
  (2R)-2,3-dihydroxy-3-methylbutanoate = 3-methyl-2-oxobutanoate + H2O [RHEA:24809]
  (2R,3R)-2,3-dihydroxy-3-methylpentanoate = (S)-3-methyl-2-oxopentanoate + H2O [RHEA:27694]
Step 4 of 4: branched-chain-amino-acid transaminase (EC 2.6.1.42). Genes: HP555_04915 (A0A7T5VCA5)
  L-valine + 2-oxoglutarate = 3-methyl-2-oxobutanoate + L-glutamate [RHEA:24813]
  L-leucine + 2-oxoglutarate = 4-methyl-2-oxopentanoate + L-glutamate [RHEA:18321]
  L-isoleucine + 2-oxoglutarate = (S)-3-methyl-2-oxopentanoate + L-glutamate [RHEA:24801]

Pathway: L-valine biosynthesis (amino-acid biosynthesis) in Desulfobulbus oligotrophicus.
